Erythritol degradation in Rhodoblastus acidophilus

Class: Carbohydrate metabolism. Proteins placed by automatic annotation (unreviewed entries).

Member: L-erythrulose-1-phosphate isomerase (EC 5.3.1.33). Genes: tpiA (SAMN06265338_101406, A0A212Q5K9)
  L-erythrulose 1-phosphate = D-erythrulose 4-phosphate [RHEA:49588]
